Organism: Ancylobacter rudongensis. Proteins placed by automatic annotation (unreviewed entries).

Sub-pathway: L-glutamate 5-semialdehyde from L-glutamate
Step 1 of 2: glutamate 5-kinase (EC 2.7.2.11). Genes: proB (SAMN05660859_3478, A0A1G4U6I8)
  L-glutamate + ATP = L-glutamyl 5-phosphate + ADP [RHEA:14877]
Step 2 of 2: glutamate-5-semialdehyde dehydrogenase (EC 1.2.1.41). Genes: proA (SAMN05660859_3544, A0A1G4UAR9)
  L-glutamate 5-semialdehyde + phosphate + NADP(+) = L-glutamyl 5-phosphate + NADPH + H(+) [RHEA:19541]

Sub-pathway: L-proline from L-glutamate 5-semialdehyde
Step 1 of 1: pyrroline-5-carboxylate reductase (EC 1.5.1.2). Genes: proC (SAMN05660859_0621, A0A1G4PKP2), proC (SAMN05660859_2126, A0A1G4SD86), proC (SAMN05660859_2373, A0A1G4SQP6)
  L-proline + NADP(+) = (S)-1-pyrroline-5-carboxylate + NADPH + 2 H(+) [RHEA:14109]
  L-proline + NAD(+) = (S)-1-pyrroline-5-carboxylate + NADH + 2 H(+) [RHEA:14105]

Pathway: L-proline biosynthesis (amino-acid biosynthesis) in Ancylobacter rudongensis.
